Organism: Chaetorhynchus papuensis. Proteins placed by automatic annotation (unreviewed entries).

Member: alpha-1,3-mannosyl-glycoprotein 2-beta-N-acetylglucosaminyltransferase (EC 2.4.1.101). Genes: Mgat1 (CHAPAP_R15161, A0A7K8JFS2)
  N(4)-(alpha-D-Man-(1->3)-[alpha-D-Man-(1->3)-[alpha-D-Man-(1->6)]-alpha-D-Man-(1->6)]-beta-D-Man-(1->4)-beta-D-GlcNAc-(1->4)-beta-D-GlcNAc)-L-asparaginyl-[protein] (N-glucan mannose isomer 5A1,2) + UDP-N-acetyl-alpha-D-glucosamine = N(4)-{beta-D-GlcNAc-(1->2)-alpha-D-Man-(1->3)-[alpha-D-Man-(1->3)-[alpha-D-Man-(1->6)]-alpha-D-Man-(1->6)]-beta-D-Man-(1->4)-beta-D-GlcNAc-(1->4)-beta-D-GlcNAc}-L-asparaginyl-[protein] + UDP + H(+) [RHEA:11456]
Member: alpha-1,6-mannosyl-glycoprotein 2-beta-N-acetylglucosaminyltransferase (EC 2.4.1.143). Genes: Mgat2 (CHAPAP_R15037, A0A7K8JBW9)
  an N(4)-{beta-D-GlcNAc-(1->2)-alpha-D-Man-(1->3)-[alpha-D-Man-(1->6)]-beta-D-Man-(1->4)-beta-D-GlcNAc-(1->4)-beta-D-GlcNAc}-L-asparaginyl-[protein] + UDP-N-acetyl-alpha-D-glucosamine = N(4)-{beta-D-GlcNAc-(1->2)-alpha-D-Man-(1->3)-[beta-D-GlcNAc-(1->2)-alpha-D-Man-(1->6)]-beta-D-Man-(1->4)-beta-D-GlcNAc-(1->4)-beta-D-GlcNAc}-L-asparaginyl-[protein] + UDP + H(+) [RHEA:12941]
Member: glycoprotein 6-alpha-L-fucosyltransferase (EC 2.4.1.68). Genes: Fut8 (CHAPAP_R14007, A0A7K8IJV7)
  N(4)-{beta-D-GlcNAc-(1->2)-alpha-D-Man-(1->3)-[beta-D-GlcNAc-(1->2)-alpha-D-Man-(1->6)]-beta-D-Man-(1->4)-beta-D-GlcNAc-(1->4)-beta-D-GlcNAc}-L-asparaginyl-[protein] + GDP-beta-L-fucose = an N(4)-{beta-D-GlcNAc-(1->2)-alpha-D-Man-(1->3)-[beta-D-GlcNAc-(1->2)-alpha-D-Man-(1->6)]-beta-D-Man-(1->4)-beta-D-GlcNAc-(1->4)-[alpha-L-Fuc-(1->6)]-beta-D-GlcNAc}-L-asparaginyl-[protein] + GDP + H(+) [RHEA:12985]
Member: UDP-N-acetylglucosamine--dolichyl-phosphate N-acetylglucosaminephosphotransferase (EC 2.7.8.15). Genes: Dpagt1 (CHAPAP_R07883, A0A7K8IK54)
  a di-trans,poly-cis-dolichyl phosphate + UDP-N-acetyl-alpha-D-glucosamine = an N-acetyl-alpha-D-glucosaminyl-diphospho-di-trans,poly-cis-dolichol + UMP [RHEA:13289]
Member: dolichyldiphosphatase (EC 3.6.1.43). Genes: Dolpp1 (CHAPAP_R01590, A0A7K8IGC2)
  a di-trans,poly-cis-dolichyl diphosphate + H2O = a di-trans,poly-cis-dolichyl phosphate + phosphate + H(+) [RHEA:14385]
Member: xylosylprotein 4-beta-galactosyltransferase (EC 2.4.1.133). Genes: B4galt7 (CHAPAP_R14096, A0A7K8J7X0)
  3-O-(beta-D-xylosyl)-L-seryl-[protein] + UDP-alpha-D-galactose = 3-O-(beta-D-galactosyl-(1->4)-beta-D-xylosyl)-L-seryl-[protein] + UDP + H(+) [RHEA:15297]
Member: N-acetylgalactosaminide beta-1,3-galactosyltransferase (EC 2.4.1.122). Genes: C1galt1 (CHAPAP_R12518, A0A7K8IDB3)
  an N-acetyl-alpha-D-galactosaminyl derivative + UDP-alpha-D-galactose = a beta-D-galactosyl-(1->3)-N-acetyl-alpha-D-galactosaminyl derivative + UDP + H(+) [RHEA:15621]
Member: alpha-1,6-mannosyl-glycoprotein 6-beta-N-acetylglucosaminyltransferase (EC 2.4.1.155). Genes: Mgat5_1 (CHAPAP_R08297, A0A7K8IQ79), Mgat5b (CHAPAP_R02895, A0A7K8J8Z8)
  N(4)-{beta-D-GlcNAc-(1->2)-[beta-D-GlcNAc-(1->4)]-alpha-D-Man-(1->3)-[beta-D-GlcNAc-(1->2)-alpha-D-Man-(1->6)]-beta-D-Man-(1->4)-beta-D-GlcNAc-(1->4)-beta-D-GlcNAc}-L-asparaginyl-[protein] + UDP-N-acetyl-alpha-D-glucosamine = N(4)-{beta-D-GlcNAc-(1->2)-[beta-D-GlcNAc-(1->4)]-alpha-D-Man-(1->3)-[beta-D-GlcNAc-(1->2)-[beta-D-GlcNAc-(1->6)]-alpha-D-Man-(1->6)]-beta-D-Man-(1->4)-beta-D-GlcNAc-(1->4)-beta-D-GlcNAc}-L-asparaginyl-[protein] + UDP + H(+) [RHEA:16921]
Member: dolichyl-phosphate-mannose--protein mannosyltransferase (EC 2.4.1.109). Genes: Pomt1 (CHAPAP_R09278, A0A7K8ITM6)
  a di-trans,poly-cis-dolichyl beta-D-mannosyl phosphate + L-seryl-[protein] = 3-O-(alpha-D-mannosyl)-L-seryl-[protein] + a di-trans,poly-cis-dolichyl phosphate + H(+) [RHEA:17377]
  a di-trans,poly-cis-dolichyl beta-D-mannosyl phosphate + L-threonyl-[protein] = 3-O-(alpha-D-mannosyl)-L-threonyl-[protein] + a di-trans,poly-cis-dolichyl phosphate + H(+) [RHEA:53396]
Member: N-acetyllactosamine synthase (EC 2.4.1.90). Genes: B4galt1 (CHAPAP_R12802, A0A7K8IMR4), B4galt4 (CHAPAP_R14272, A0A7K8INW2), B4galt2 (CHAPAP_R06892, A0A7K8J4E1)
  N-acetyl-D-glucosamine + UDP-alpha-D-galactose = beta-D-galactosyl-(1->4)-N-acetyl-D-glucosamine + UDP + H(+) [RHEA:17745]
Member: dolichyl-phosphate beta-D-mannosyltransferase (EC 2.4.1.83). Genes: Dpm1 (CHAPAP_R07024, A0A7K8J735)
  a di-trans,poly-cis-dolichyl phosphate + GDP-alpha-D-mannose = a di-trans,poly-cis-dolichyl beta-D-mannosyl phosphate + GDP [RHEA:21184]
Member: dolichyl-diphosphooligosaccharide--protein glycotransferase (EC 2.4.99.18). Genes: Stt3b (CHAPAP_R00673, A0A7K8IPQ2), Stt3a (CHAPAP_R03265, A0A7K8IXZ6)
  a di-trans,poly-cis-dolichyl diphosphooligosaccharide + L-asparaginyl-[protein] = N(4)-(oligosaccharide-(1->4)-N-acetyl-beta-D-glucosaminyl-(1->4)-N-acetyl-beta-D-glucosaminyl)-L-asparaginyl-[protein] + a di-trans,poly-cis-dolichyl diphosphate + H(+) [RHEA:22980]
Member: galactosylgalactosylxylosylprotein 3-beta-glucuronosyltransferase (EC 2.4.1.135). Genes: B3gat1_0 (CHAPAP_R13974, A0A7K8IIS3), B3gat2 (CHAPAP_R03759, A0A7K8IJR8), B3gat1_1 (CHAPAP_R02483, A0A7K8IVV7)
  3-O-(beta-D-galactosyl-(1->3)-beta-D-galactosyl-(1->4)-beta-D-xylosyl)-L-seryl-[protein] + UDP-alpha-D-glucuronate = 3-O-(beta-D-GlcA-(1->3)-beta-D-Gal-(1->3)-beta-D-Gal-(1->4)-beta-D-Xyl)-L-seryl-[protein] + UDP + H(+) [RHEA:24168]
Member: GDP-Man:Man2GlcNAc2-PP-dolichol alpha-1,6-mannosyltransferase (EC 2.4.1.257); GDP-Man:Man1GlcNAc2-PP-dolichol alpha-1,3-mannosyltransferase (EC 2.4.1.132). Genes: Alg2 (CHAPAP_R07344, A0A7K8ISB7)
  an alpha-D-Man-(1->3)-beta-D-Man-(1->4)-beta-D-GlcNAc-(1->4)-alpha-D-GlcNAc-diphospho-di-trans,poly-cis-dolichol + GDP-alpha-D-mannose = an alpha-D-Man-(1->3)-[alpha-D-Man-(1->6)]-beta-D-Man-(1->4)-beta-D-GlcNAc-(1->4)-alpha-D-GlcNAc-diphospho-di-trans,poly-cis-dolichol + GDP + H(+) [RHEA:29519]
  a beta-D-Man-(1->4)-beta-D-GlcNAc-(1->4)-alpha-D-GlcNAc-diphospho-di-trans,poly-cis-dolichol + GDP-alpha-D-mannose = an alpha-D-Man-(1->3)-beta-D-Man-(1->4)-beta-D-GlcNAc-(1->4)-alpha-D-GlcNAc-diphospho-di-trans,poly-cis-dolichol + GDP + H(+) [RHEA:29515]
  a beta-D-Man-(1->4)-beta-D-GlcNAc-(1->4)-alpha-D-GlcNAc-diphospho-di-trans,poly-cis-dolichol + GDP-alpha-D-mannose = an alpha-D-Man-(1->6)-beta-D-Man-(1->4)-beta-D-GlcNAc-(1->4)-alpha-D-GlcNAc-diphospho-di-trans,poly-cis-dolichol + GDP + H(+) [RHEA:79023]
  an alpha-D-Man-(1->6)-beta-D-Man-(1->4)-beta-D-GlcNAc-(1->4)-alpha-D-GlcNAc-diphospho-di-trans,poly-cis-dolichol + GDP-alpha-D-mannose = an alpha-D-Man-(1->3)-[alpha-D-Man-(1->6)]-beta-D-Man-(1->4)-beta-D-GlcNAc-(1->4)-alpha-D-GlcNAc-diphospho-di-trans,poly-cis-dolichol + GDP + H(+) [RHEA:79027]
Member: GDP-Man:Man3GlcNAc2-PP-dolichol alpha-1,2-mannosyltransferase (EC 2.4.1.131). Genes: Alg11 (CHAPAP_R05183, A0A7K8IT20)
  an alpha-D-Man-(1->3)-[alpha-D-Man-(1->6)]-beta-D-Man-(1->4)-beta-D-GlcNAc-(1->4)-alpha-D-GlcNAc-diphospho-di-trans,poly-cis-dolichol + 2 GDP-alpha-D-mannose = an alpha-D-Man-(1->2)-alpha-D-Man-(1->2)-alpha-D-Man-(1->3)-[alpha-D-Man-(1->6)]-beta-D-Man-(1->4)-beta-D-GlcNAc-(1->4)-alpha-D-GlcNAc-diphospho-di-trans,poly-cis-dolichol + 2 GDP + 2 H(+) [RHEA:29523]
Member: dolichyl-P-Man:Man5GlcNAc2-PP-dolichol alpha-1,3-mannosyltransferase (EC 2.4.1.258). Genes: Alg3 (CHAPAP_R13106, A0A7K8J5W3)
  an alpha-D-Man-(1->2)-alpha-D-Man-(1->2)-alpha-D-Man-(1->3)-[alpha-D-Man-(1->6)]-beta-D-Man-(1->4)-beta-D-GlcNAc-(1->4)-alpha-D-GlcNAc-diphospho-di-trans,poly-cis-dolichol + a di-trans,poly-cis-dolichyl beta-D-mannosyl phosphate = an alpha-D-Man-(1->2)-alpha-D-Man-(1->2)-alpha-D-Man-(1->3)-[alpha-D-Man-(1->3)-alpha-D-Man-(1->6)]-beta-D-Man-(1->4)-beta-D-GlcNAc-(1->4)-alpha-D-GlcNAc-diphospho-di-trans,poly-cis-dolichol + a di-trans,poly-cis-dolichyl phosphate + H(+) [RHEA:29527]
Member: dolichyl-P-Man:Man7GlcNAc2-PP-dolichol alpha-1,6-mannosyltransferase (EC 2.4.1.260). Genes: Alg12 (CHAPAP_R13179, A0A7K8IW84)
  an alpha-D-Man-(1->2)-alpha-D-Man-(1->2)-alpha-D-Man-(1->3)-[alpha-D-Man-(1->2)-alpha-D-Man-(1->3)-alpha-D-Man-(1->6)]-beta-D-Man-(1->4)-beta-D-GlcNAc-(1->4)-alpha-D-GlcNAc-diphospho-di-trans,poly-cis-dolichol + a di-trans,poly-cis-dolichyl beta-D-mannosyl phosphate = an alpha-D-Man-(1->2)-alpha-D-Man-(1->2)-alpha-D-Man-(1->3)-[alpha-D-Man-(1->2)-alpha-D-Man-(1->3)-[alpha-D-Man-(1->6)]-alpha-D-Man-(1->6)]-beta-D-Man-(1->4)-beta-D-GlcNAc-(1->4)-alpha-D-GlcNAc-diphospho-di-trans,poly-cis-dolichol + a di-trans,poly-cis-dolichyl phosphate + H(+) [RHEA:29535]
Member: dolichyl-P-Glc:Man9GlcNAc2-PP-dolichol alpha-1,3-glucosyltransferase (EC 2.4.1.267). Genes: Alg6 (CHAPAP_R08160, A0A7K8INU7)
  an alpha-D-Man-(1->2)-alpha-D-Man-(1->2)-alpha-D-Man-(1->3)-[alpha-D-Man-(1->2)-alpha-D-Man-(1->3)-[alpha-D-Man-(1->2)-alpha-D-Man-(1->6)]-alpha-D-Man-(1->6)]-beta-D-Man-(1->4)-beta-D-GlcNAc-(1->4)-alpha-D-GlcNAc-diphospho-di-trans,poly-cis-dolichol + a di-trans,poly-cis-dolichyl beta-D-glucosyl phosphate = an alpha-D-Glc-(1->3)-alpha-D-Man-(1->2)-alpha-D-Man-(1->2)-alpha-D-Man-(1->3)-[alpha-D-Man-(1->2)-alpha-D-Man-(1->3)-[alpha-D-Man-(1->2)-alpha-D-Man-(1->6)]-alpha-D-Man-(1->6)]-beta-D-Man-(1->4)-beta-D-GlcNAc-(1->4)-alpha-D-GlcNAc-diphospho-di-trans,poly-cis-dolichol + a di-trans,poly-cis-dolichyl phosphate + H(+) [RHEA:30635]
Member: glucosylceramide beta-1,4-galactosyltransferase (EC 2.4.1.274). Genes: B4galt6 (CHAPAP_R12367, A0A7K8IA11), B4galt5 (CHAPAP_R09764, A0A7K8IY83)
  a beta-D-glucosyl-(1<->1')-N-acylsphing-4-enine + UDP-alpha-D-galactose = a beta-D-Gal-(1->4)-beta-D-Glc-(1<->1)-Cer(d18:1(4E)) + UDP + H(+) [RHEA:31495]
Member: protein O-mannose beta-1,4-N-acetylglucosaminyltransferase (EC 2.4.1.312). Genes: Pomgnt2 (CHAPAP_R07355, A0A7K8IVX4)
  3-O-(alpha-D-mannosyl)-L-threonyl-[protein] + UDP-N-acetyl-alpha-D-glucosamine = 3-O-(N-acetyl-beta-D-glucosaminyl-(1->4)-alpha-D-mannosyl)-L-threonyl-[protein] + UDP + H(+) [RHEA:37663]
Member: polypeptide N-acetylgalactosaminyltransferase (EC 2.4.1.41). Genes: Galnt16 (CHAPAP_R12037, A0A7K8I9Z0), Galntl6 (CHAPAP_R00830, A0A7K8ICK8), Galnt3 (CHAPAP_R03168, A0A7K8IFP6), Galnt7 (CHAPAP_R11620, A0A7K8IKQ8), Galnt14 (CHAPAP_R09916, A0A7K8IPP1), Galnt2 (CHAPAP_R11772, A0A7K8IX94), Galnt10 (CHAPAP_R11637, A0A7K8J7F4), Galnt11 (CHAPAP_R08728, A0A7K8JCJ5)
  L-threonyl-[protein] + UDP-N-acetyl-alpha-D-galactosamine = a 3-O-[N-acetyl-alpha-D-galactosaminyl]-L-threonyl-[protein] + UDP + H(+) [RHEA:52424]
  L-seryl-[protein] + UDP-N-acetyl-alpha-D-galactosamine = a 3-O-[N-acetyl-alpha-D-galactosaminyl]-L-seryl-[protein] + UDP + H(+) [RHEA:23956]
Member: D-ribitol-5-phosphate cytidylyltransferase (EC 2.7.7.40). Genes: Ispd (CHAPAP_R00802, A0A7K8IH43)
  D-ribulose 5-phosphate + CTP + H(+) = CDP-D-ribulose + diphosphate [RHEA:53612]
  D-ribitol 5-phosphate + CTP + H(+) = CDP-L-ribitol + diphosphate [RHEA:12456]
  D-ribose 5-phosphate + CTP + H(+) = CDP-D-ribose + diphosphate [RHEA:53872]
Member. Genes: Pomgnt1 (CHAPAP_R01902, A0A7K8IUZ2)
  3-O-(alpha-D-mannosyl)-L-threonyl-[protein] + UDP-N-acetyl-alpha-D-glucosamine = 3-O-(N-acetyl-beta-D-glucosaminyl-(1->2)-alpha-D-mannosyl)-L-threonyl-[protein] + UDP + H(+) [RHEA:54128]
Member. Genes: Fut7 (CHAPAP_R14215, A0A7K8J1X5)
  an N-acetyl-alpha-neuraminyl-(2->3)-beta-D-galactosyl-(1->4)-N-acetyl-beta-D-glucosaminyl derivative + GDP-beta-L-fucose = an alpha-Neu5Ac-(2->3)-beta-D-Gal-(1->4)-[alpha-L-Fuc-(1->3)]-beta-D-GlcNAc derivative + GDP + H(+) [RHEA:56076]
Member: 4-galactosyl-N-acetylglucosaminide 3-alpha-L-fucosyltransferase (EC 2.4.1.152). Genes: Fut9 (CHAPAP_R15154, A0A7K8IEA4)
  an N-acetyl-alpha-neuraminyl-(2->3)-beta-D-galactosyl-(1->4)-N-acetyl-beta-D-glucosaminyl derivative + GDP-beta-L-fucose = an alpha-Neu5Ac-(2->3)-beta-D-Gal-(1->4)-[alpha-L-Fuc-(1->3)]-beta-D-GlcNAc derivative + GDP + H(+) [RHEA:56076]
  a beta-D-galactosyl-(1->4)-N-acetyl-beta-D-glucosaminyl derivative + GDP-beta-L-fucose = a beta-D-galactosyl-(1->4)-[alpha-L-fucosyl-(1->3)]-N-acetyl-beta-D-glucosaminyl derivative + GDP + H(+) [RHEA:14257]
  a neolactoside nLc4Cer + GDP-beta-L-fucose = a neolactoside III(3)-alpha-Fuc-nLc4Cer + GDP + H(+) [RHEA:48376]
  an alpha-Neu5Ac-(2->3)-beta-D-Gal-(1->4)-beta-D-GlcNAc-(1->3)-beta-D-Gal-(1->4)-beta-D-GlcNAc derivative + GDP-beta-L-fucose = an alpha-Neu5Ac-(2->3)-beta-D-Gal-(1->4)-beta-D-GlcNAc-(1->3)-beta-D-Gal-(1->4)-[alpha-L-Fuc-(1->3)]-beta-D-GlcNAc derivative + GDP + H(+) [RHEA:68044]
  alpha-D-galactosyl-(1->3)-beta-D-galactosyl-(1->4)-N-acetyl-beta-D-glucosaminyl-(1->3)-beta-D-galactosyl-(1->4)-beta-D-glucosyl-(1<->1')-ceramide + GDP-beta-L-fucose = a neolactoside IV(3)-alpha-Gal,III(3)-alpha-Fuc-nLc4Cer + GDP + H(+) [RHEA:48380]
  beta-D-Gal-(1->4)-beta-D-GlcNAc-(1->3)-beta-D-Gal-(1->4)-D-Glc + GDP-beta-L-fucose = beta-D-Gal-(1->4)-[alpha-L-Fuc-(1->3)]-beta-D-GlcNAc-(1->3)-beta-D-Gal-(1->4)-D-Glc + GDP + H(+) [RHEA:77187]
  an alpha-L-Fuc-(1->2)-beta-D-Gal-(1->4)-beta-D-GlcNAc derivative + GDP-beta-L-fucose = an alpha-L-Fuc-(1->2)-beta-D-Gal-(1->4)-[alpha-L-Fuc-(1->3)]-beta-D-GlcNAc derivative + GDP + H(+) [RHEA:77191]
  alpha-N-glycoloylneuraminosyl-(2->3)-beta-D-galactosyl-(1->4)-N-acetyl-beta-D-glucosaminyl-(1->3)-beta-D-galactosyl-(1->4)-N-acetyl-beta-D-glucosaminyl-(1->3)-beta-D-galactosyl-(1->4)-beta-D-glucosyl-(1<->1')-ceramide + GDP-beta-L-fucose = alpha-N-glycoloylneuraminosyl-(2->3)-beta-D-galactosyl-(1->4)-N-acetyl-beta-D-glucosaminyl-(1->3)-beta-D-galactosyl-(1->4)-[alpha-L-fucosyl-(1->3)]-N-acetyl-beta-D-glucosaminyl-(1->3)-beta-D-galactosyl-(1->4)-beta-D-glucosyl-(1<->1')-ceramide + GDP + H(+) [RHEA:48388]
Member: 4-galactosyl-N-acetylglucosaminide 3-alpha-L-fucosyltransferase (EC 2.4.1.152). Genes: Fut4 (CHAPAP_R12880, A0A7K8IHV3)
  an N-acetyl-alpha-neuraminyl-(2->3)-beta-D-galactosyl-(1->4)-N-acetyl-beta-D-glucosaminyl derivative + GDP-beta-L-fucose = an alpha-Neu5Ac-(2->3)-beta-D-Gal-(1->4)-[alpha-L-Fuc-(1->3)]-beta-D-GlcNAc derivative + GDP + H(+) [RHEA:56076]
  a beta-D-galactosyl-(1->4)-N-acetyl-beta-D-glucosaminyl derivative + GDP-beta-L-fucose = a beta-D-galactosyl-(1->4)-[alpha-L-fucosyl-(1->3)]-N-acetyl-beta-D-glucosaminyl derivative + GDP + H(+) [RHEA:14257]
  an alpha-Neu5Ac-(2->3)-beta-D-Gal-(1->4)-beta-D-GlcNAc-(1->3)-beta-D-Gal-(1->4)-beta-D-GlcNAc derivative + GDP-beta-L-fucose = an alpha-Neu5Ac-(2->3)-beta-D-Gal-(1->4)-beta-D-GlcNAc-(1->3)-beta-D-Gal-(1->4)-[alpha-L-Fuc-(1->3)]-beta-D-GlcNAc derivative + GDP + H(+) [RHEA:68044]
  an alpha-Neu5Ac-(2->3)-beta-D-Gal-(1->4)-beta-D-GlcNAc6S derivative + GDP-beta-L-fucose = an alpha-Neu5Ac-(2->3)-beta-D-Gal-(1->4)-[alpha-L-Fuc-(1->3)]-beta-D-GlcNAc6S derivative + GDP + H(+) [RHEA:62004]
Member. Genes: Uggt1 (CHAPAP_R11604, A0A7K8IZF4)
  N(4)-(alpha-D-Man-(1->2)-alpha-D-Man-(1->2)-alpha-D-Man-(1->3)-[alpha-D-Man-(1->2)-alpha-D-Man-(1->3)-[alpha-D-Man-(1->2)-alpha-D-Man-(1->6)]-alpha-D-Man-(1->6)]-beta-D-Man-(1->4)-beta-D-GlcNAc-(1->4)-beta-D-GlcNAc)-L-asparaginyl-[protein] (N-glucan mannose isomer 9A1,2,3B1,2,3) + UDP-alpha-D-glucose = N(4)-(alpha-D-Glc-(1->3)-alpha-D-Man-(1->2)-alpha-D-Man-(1->2)-alpha-D-Man-(1->3)-[alpha-D-Man-(1->2)-alpha-D-Man-(1->3)-[alpha-D-Man-(1->2)-alpha-D-Man-(1->6)]-alpha-D-Man-(1->6)]-beta-D-Man-(1->4)-beta-D-GlcNAc-(1->4)-beta-D-GlcNAc)-L-asparaginyl-[protein] + UDP + H(+) [RHEA:61304]
Member: peptide-O-fucosyltransferase (EC 2.4.1.221). Genes: Fut11 (CHAPAP_R14039, A0A7K8IYG4)
  L-seryl-[protein] + GDP-beta-L-fucose = 3-O-(alpha-L-fucosyl)-L-seryl-[protein] + GDP + H(+) [RHEA:63644]
  L-threonyl-[protein] + GDP-beta-L-fucose = 3-O-(alpha-L-fucosyl)-L-threonyl-[protein] + GDP + H(+) [RHEA:70491]
Member: peptide-O-fucosyltransferase (EC 2.4.1.221). Genes: Fut10 (CHAPAP_R00333, A0A7K8IHS7), Pofut1 (CHAPAP_R04676, A0A7K8J1W2)
  L-threonyl-[protein] + GDP-beta-L-fucose = 3-O-(alpha-L-fucosyl)-L-threonyl-[protein] + GDP + H(+) [RHEA:70491]
  L-seryl-[protein] + GDP-beta-L-fucose = 3-O-(alpha-L-fucosyl)-L-seryl-[protein] + GDP + H(+) [RHEA:63644]
Member: polyprenal reductase (EC 1.3.1.94); 3-oxo-5alpha-steroid 4-dehydrogenase (NADP(+)) (EC 1.3.1.22). Genes: Srd5a3 (CHAPAP_R04761, A0A7K8IBM7)
  a di-trans,poly-cis-dolichal + NADP(+) = a di-trans,poly-cis-polyprenal + NADPH + H(+) [RHEA:80727]
  17beta-hydroxy-5alpha-androstan-3-one + NADP(+) = testosterone + NADPH + H(+) [RHEA:50820]
  androst-4-ene-3,17-dione + NADPH + H(+) = 5alpha-androstan-3,17-dione + NADP(+) [RHEA:50816]
  a 3-oxo-5alpha-steroid + NADP(+) = a 3-oxo-Delta(4)-steroid + NADPH + H(+) [RHEA:54384]
Other members. Genes: Tusc3 (CHAPAP_R04759, A0A7K8IBI0), Ostc (CHAPAP_R13730, A0A7K8IHS0), Tmtc2 (CHAPAP_R12901, A0A7K8IIJ8), Tmtc3 (CHAPAP_R06897, A0A7K8IJI1), B4galt3 (CHAPAP_R13973, A0A7K8IK33), Dpm2 (CHAPAP_R01602, A0A7K8ILL9), Tmtc4 (CHAPAP_R13053, A0A7K8IRN1), Ext1 (CHAPAP_R04411, A0A7K8ISD6), Galnt4 (CHAPAP_R15104, A0A7K8ITT2), Galnt1 (CHAPAP_R08667, A0A7K8IU17), Ogt (CHAPAP_R10635, A0A7K8IUC9), Galnt9 (CHAPAP_R06562, A0A7K8IVE6), Pomt2 (CHAPAP_R05095, A0A7K8IWP2), Ext1c (CHAPAP_R07606, A0A7K8IWT3), Galnt17 (CHAPAP_R04242, A0A7K8IYB8), Magt1 (CHAPAP_R05355, A0A7K8IZL4), Alg9 (CHAPAP_R06955, A0A7K8J055), Ddost_1 (CHAPAP_R15356, A0A7K8J1W9), Galnt18 (CHAPAP_R11990, A0A7K8J264), Dpm3 (CHAPAP_R15085, A0A7K8J4J2), Galnt15 (CHAPAP_R04168, A0A7K8J4V1), Ddost_0 (CHAPAP_R11123, A0A7K8J7G9), Dad1 (CHAPAP_R01519, A0A7K8J825), Rpn1 (CHAPAP_R03328, A0A7K8JAR0), Rpn2 (CHAPAP_R10489, A0A7K8JB78), Galnt6 (CHAPAP_R03439, A0A7K8JC58)

Pathway: protein glycosylation (protein modification) in Chaetorhynchus papuensis.
